Protein modification > targeting peptide maturation > plastid > carboxy-terminal processing peptidase (CtpA)
Calamus simplicifolius, MapMan bin assignment (PLAZA 5.0)

Identifier: 18.11.3.3
Parent bin: Protein modification > targeting peptide maturation > plastid

Genes assigned to this bin (3):
- CALSI_Maker00022415
- CALSI_Maker00042404
- CALSI_Maker00043876
